Glutathione biosynthesis in Myxococcus stipitatus DSM 14675

Class: Sulfur metabolism. Proteins placed by automatic annotation (unreviewed entries).

Sub-pathway: glutathione from L-cysteine and L-glutamate
Step 2 of 2: glutathione synthase (EC 6.3.2.3). Genes: gshB (MYSTI_00015, L7U4D3)
  gamma-L-glutamyl-L-cysteine + glycine + ATP = glutathione + ADP + phosphate + H(+) [RHEA:13557]
